Protein modification > disulfide bond formation > endoplasmic reticulum > thiol-disulfide oxidoreductase (ERO)
Cyanidioschyzon merolae, MapMan bin assignment (Mercator4 X4, Ensembl Plants 39)

Identifier: 18.4.1.1
Parent bin: Protein modification > disulfide bond formation > endoplasmic reticulum

Genes assigned to this bin (1):
- CYME_CMC022C (probable endoplasmic reticulum oxidoreductin 1-Lbeta)
